Organism: Zea mays CML333
Source: MaizeGDB_E2P2_CML333 E2P2 pathway table (computationally predicted pathway/genome database)

Reactions in order:
1. L-dopachrome => 5,6-dihydroxyindole-2-carboxylate (EC 5.3.3.12)
   enzyme: L-dopachrome isomerase, encoded by Zm00026ab197100, Zm00026ab229320
2. 5,6-dihydroxyindole-2-carboxylate + dioxygen + a reduced two electron carrier => indole-5,6-quinone-2-carboxylate + 2 H2O + an oxidized electron carrier
   no enzyme is linked to this step in the database
3. H+ + L-dopachrome => 5,6-dihydroxyindole + CO2 (spontaneous)
4. 5,6-dihydroxyindole + dioxygen + a reduced two electron carrier => indole-5,6-quinone + 2 H2O + an oxidized electron carrier
   no enzyme is linked to this step in the database
5. indole-5,6-quinone + indole-5,6-quinone-2-carboxylate + 5,6-dihydroxyindole-2-carboxylate + 5,6-dihydroxyindole => melanochrome
   no enzyme is linked to this step in the database
   follows step 2
6. n melanochrome => eumelanin
   no enzyme is linked to this step in the database

Genes (2): Zm00026ab197100, Zm00026ab229320

Pathway name: eumelanin biosynthesis

Identifier: PWY-6498
Synonyms: melanochrome biosynthesis; melanogenesis
Pathway class: Other Biosynthesis
Evidence in the reference record: computational

Summary (from the reference record of this pathway):
Summary from MetaCyc:

Eumelanin is a common type of melanin pigment, which is found in hair and skin. There are two types of eumelanin, black and brown, which differ by their pattern of polymer bonds. A small amount of black eumelanin in the absence of other pigments causes grey hair, while a small amount of brown eumelanin in the absence of other pigments causes yellow (blond) color hair.

Spectroscopic studies of the biosynthesis of eumelanin showed that it takes place in three chromophoric phases. The first phase corresponds to the formation of the red pigment L-dopachrome (λmax 475 nm) (see L-dopa and L-dopachrome biosynthesis). The second phase corresponds to a purple intermediate, which was designated melanochrome, with a broad absorption maximum at 540 nm, and the third phase is characterized by a general absorption due to eumelanin.

The oxidation of L-dopachrome to melanochrome occurs spontaneously in vitro but has been shown to be under enzymatic control in vivo. L-dopachrome is converted into two compounds - a spontaneous decarboxylation to 5,6-dihydroxyindole, and an enzymatic tautomerization to 5,6-dihydroxyindole-2-carboxylate [PMID 4031539]. Both of these products are then oxidized to quinones, which are polymerized to form melanochrome and eventually eumelanin.

In vertebrates, the pathway involves the activities of three related proteins, all members of the tyrosinase gene family: tyrosinase (HS01248), tyrosinase-related protein 1 (G-11989) and tyrosinase-related protein 2 (G-11991).

The enzymatic activities of tyrosinase and tyrosinase-related protein 2 (L-dopachrome tautomerase) are well established. Tyrosinase is the initial, rate-limiting enzyme of melanogenesis, catalyzing the first two steps from L-tyrosine via L-dopa to dopaquinone, which goes through a series of spontaneous reactions yielding L-dopachrome (see L-dopa and L-dopachrome biosynthesis). Subsequently, the G-11991-encoded L-dopachrome tautomerase converts L-dopachrome into 5,6-dihydroxyindole-2-carboxylate (DHICA).

The role of the third family member, G-11989, is less clear. Despite its structural similarity to Tyr and Dct, the enzymatic function of Tyrp1 is controversial and might be species-specific [PMID 11775055]. A MONOMER-15620 (DHICA oxidase) activity has been demonstrated for the murine G-11989 protein [PMID 8027058, 7813420, 7855068], but in humans HS01248 and not TYRP1 performs this function [PMID 9758418, 11171088]. As Tyr and Tyrp1 are part of the ‘melanogenic complex’ and are known to form heterodimers, it is possible that the main function of human Tyrp1 is to stabilize tyrosinase [PMID 7787879, 9822646, 18042623].

The two products of L-dopachrome oxidation, indole-5,6-quinone and indole-5,6-quinone-2-carboxylate, polymerize to form a mixture of different dimers and trimers, known under the name melanochrome. The polymerization can be induced by the presence of certain metal ions such as Ni2+ or Zn2+, but could also be catalyzed enzymatically by tyrosinase or by peroxidases. Different routes were shown to result in the formation of different compounds. For example, studies using 5,6-dihydroxyindole as substrate found that the predominant product was the 2-2'-linked dimer 2-(5,6-dihydroxy-1H-indol-2-yl)-1H-indole-5,6-diol when metal ions were added, but the 2-4'-linked dimer 2-(5,6-dihydroxy-1H-indol-4-yl)-1H-indole-5,6-diol when tyrosinase was added. When peroxidase was added to the reaction, the 2-4'-linked dimer was still formed, but a third product, the 2-7'-linked dimer 2-(5,6-dihydroxy-1H-indol-7-yl)-1H-indole-5,6-diol was also present. Similarly, when indole-5,6-quinone-2-carboxylate was used as substrate, the predominant product was the 4-4'-linked dimer 4-(2-carboxylato-5,6-dihydroxy-1H-indol-4-yl)-5,6-dihydroxy-1H-indole-2-carboxylate when metal ions were added, but the 4-7'-linked dimer 7-(2-carboxylato-5,6-dihydroxy-1H-indol-4-yl)-5,6-dihydroxy-1H-indole-2-carboxylate when tyrosinase was added.

Defects in TYR result in various forms of albinism. Mutations in TYRP1 in mice result in brown fur, but mutations in the human gene result in a form of oculocutaneous albinism (OCA3).
